Nucleotide Metabolism in Virgibacillus halodenitrificans PDB F2
Subsystem of EMBL GEMs Virgibacillus halodenitrificans PDB F2, a genome-scale metabolic model of Virgibacillus halodenitrificans PDB F2. It holds 3 reactions and 3 genes.
The model file names no subsystems; reactions are grouped by the subsystem or pathway that their identifiers have in BiGG, VMH, KEGG or MetaCyc, so a group may be only a fragment of its pathway.

1. Adenylate kinase (Inorganic triphosphate), EC 2.7.4.3
   AMP + Inorganic triphosphate <=> ADP + Diphosphate  (cytosol)
   Genes: BME96_RS00835 [WP_019375513_1]

2. CMP deaminase, EC 3.5.4.12
   CMP + H+ + H2O => Ammonium + UMP  (cytosol)
   Genes: BME96_RS08540 [WP_019377882_1]

3. CTP synthase  NH3, EC 6.3.4.2
   ATP + Ammonium + UTP => ADP + CTP + 2 H+ + Phosphate  (cytosol)
   Genes: BME96_RS17095 [WP_071649733_1]